MapMan bin: Solute transport > channels > mechanosensitive cation channel (MCA)
Species: Anthoceros agrestis
Database: MapMan bin assignment (PLAZA 5.0)
Identifier: 24.3.6
Parent bin: Solute transport > channels

Genes assigned to this bin (1):
- AagrBONN_evm.TU.Sc2ySwM_368.3235
